Pathway: Mannose type O-glycan biosynthesis - Cylindrospermopsis raciborskii
KEGG pathway crk00515
Organism: Cylindrospermopsis raciborskii (Prokaryotes > Bacteria > Cyanobacteriota > Cylindrospermopsis)
Projected from a reference pathway through KEGG orthologs, so not all of it need apply to this organism.
Class: Metabolism > Glycan biosynthesis and metabolism

Reactions:
Dolichyl phosphate D-mannose + [Protein]-L-serine => (Man)1 (Ser/Thr)1. Dolichyl phosphate D-mannose + [Protein]-L-serine <=> Dolichyl phosphate + G13027 (R07620, EC 2.4.1.109). Catalysed by dolichyl-phosphate-mannose-protein mannosyltransferase: L3I90_06530.
